Organism: Natronococcus occultus SP4. Proteins placed by automatic annotation (unreviewed entries).

Sub-pathway: CO(2) and NH(3) from urea (urease route)
Step 1 of 1: urease (EC 3.5.1.5). Genes: ureC (Natoc_1482, L0JWB0), ureA (Natoc_1481, L0JX18), ureB (Natoc_1483, L0JZM2)
  urea + 2 H2O + H(+) = hydrogencarbonate + 2 NH4(+) [RHEA:20557]

Pathway: urea degradation (nitrogen metabolism) in Natronococcus occultus SP4.
